One subsystem of AGORA2 Eubacterium ventriosum ATCC 27560, a genome-scale metabolic model of Eubacterium ventriosum ATCC 27560, version 2.01: 162 reactions and 19 genes (part 1 of 2).

reaction | equation | compartment | EC | gene rule | PMID
14-methyl-hexa-decanoyl-ACP[acyl-carrier-protein] transferase | 14-methyl-hexa-decanoyl-ACP + Coenzyme A ⇌ acyl carrier protein + fa12coa,Anteiso-C17:0 CoA Anteisoheptadecanoyl-CoA | cytosol | 2.3.1.180 | 411463.4.peg.880 | -
2-methylbutanoyl-CoA[acyl-carrier-protein] transferase | 2-methylbutanoyl-CoA(4-) + acyl carrier protein ⇌ 2-methylbutanoyl-ACP,2-methylbutyryl-ACP + Coenzyme A | cytosol | 2.3.1.180 | 411463.4.peg.880 | -
12-methyl-tetra-decanoyl-ACP[acyl-carrier-protein] transferase | 12-methyl-tetra-decanoyl-ACP + Coenzyme A ⇌ acyl carrier protein + fa4coa,Anteiso-C15:0 CoA Anteisopentadecanoyl-CoA | cytosol | 2.3.1.180 | 411463.4.peg.880 | -
2-methylpropionyl-CoA[acyl-carrier-protein] transferase | acyl carrier protein + isobutyryl-CoA(4-) ⇌ 2-methylpropionyl-ACP,isobutyryl-ACP + Coenzyme A | cytosol | 2.3.1.180 | 411463.4.peg.880 | -
14-methyl-pentadecanoyl-ACP[acyl-carrier-protein] transferase | 14-methyl-pentadecanoyl-ACP + Coenzyme A ⇌ acyl carrier protein + fa6coa,Iso-C16:0 CoA Isohexadecanoyl-CoA | cytosol | 2.3.1.180 | 411463.4.peg.880 | -
15-methyl-hexa-decanoyl-ACP[acyl-carrier-protein] transferase | 15-methyl-hexa-decanoyl-ACP + Coenzyme A ⇌ acyl carrier protein + fa11coa, Iso-C17:0 CoA Isoheptadecanoyl-CoA | cytosol | 2.3.1.180 | 411463.4.peg.880 | -
13-methyl-tetra-decanoyl-ACP[acyl-carrier-protein] transferase | 13-methyl-tetra-decanoyl-ACP + Coenzyme A ⇌ acyl carrier protein + fa3coa,Iso-C15:0 CoA Isopentadecanoyl-CoA | cytosol | 2.3.1.180 | 411463.4.peg.880 | -
12-methyl-tridecanoyl-ACP[acyl-carrier-protein] transferase | 12-methyl-tridecanoyl-ACP + Coenzyme A ⇌ acyl carrier protein + fa1coa,Iso-C14:0 CoA Isotetradecanoyl-CoA | cytosol | 2.3.1.180 | 411463.4.peg.880 | -
3-methylbutanoyl-CoA[acyl-carrier-protein] transferase | acyl carrier protein + Isovaleryl-CoA ⇌ 3-methylbutanoyl-ACP,isovaleryl-ACP + Coenzyme A | cytosol | 2.3.1.180 | 411463.4.peg.880 | -
hexadecanoyl-ACP[acyl-carrier-protein] transferase | Coenzyme A + Palmitoyl-ACP (n-C16:0ACP) ⇌ acyl carrier protein + Palmitoyl-CoA (n-C16:0CoA) | cytosol | 2.3.1.180 | 411463.4.peg.880 | -
stearyl-ACP[acyl-carrier-protein] transferase | Coenzyme A + Octadecanoyl-ACP (n-C18:0ACP) ⇌ acyl carrier protein + Stearoyl-CoA (n-C18:0CoA) | cytosol | 2.3.1.180 | 411463.4.peg.880 | -
tetradecanoyl-ACP[acyl-carrier-protein] transferase | Coenzyme A + Myristoyl-ACP (n-C14:0ACP) ⇌ acyl carrier protein + Tetradecanoyl-CoA (n-C14:0CoA) | cytosol | 2.3.1.180 | 411463.4.peg.880 | -
myristoyl-1-acylglycerol-3-phosphate O-acyltransferase | 1-tetradecanoyl-sn-glycerol 3-phosphate + Tetradecanoyl-CoA (n-C14:0CoA) → Coenzyme A + 1,2-ditetradecanoyl-sn-glycerol 3-phosphate | cytosol | 2.3.1.51 | 411463.4.peg.152 | -
CDP-diacylglycerol synthetase (n-C14:0) | CTP + proton + 1,2-ditetradecanoyl-sn-glycerol 3-phosphate → CDP-1,2-ditetradecanoylglycerol + Diphosphate | cytosol | 2.7.7.41 | 411463.4.peg.2487 | -
Phosphatidylglycerol synthase (n-C14:0) | CDP-1,2-ditetradecanoylglycerol + Glycerol 3-phosphate → CMP + proton + Phosphatidylglycerophosphate (ditetradecanoyl, n-C14:0) | cytosol | 2.7.8.5 | (411463.4.peg.1895 and 411463.4.peg.735) or 411463.4.peg.2120 | -
phosphatidylglycerol phosphate phosphatase (n-C14:0) | Water + Phosphatidylglycerophosphate (ditetradecanoyl, n-C14:0) → Phosphatidylglycerol (ditetradecanoyl, n-C14:0) + hydrogenphosphate | cytosol | 3.1.3.27 | 411463.4.peg.2437 | -
myristoyl-cardiolipin synthase | 2 Phosphatidylglycerol (ditetradecanoyl, n-C14:0) ⇌ cardiolipin (tetratetradecanoyl, n-C14:0) + Glycerol | cytosol | 2.7.8.- | 411463.4.peg.1826 or 411463.4.peg.728 | -
palmitoyl-cardiolipin synthase | 2 Phosphatidylglycerol (dihexadecanoyl, n-C16:0) ⇌ cardiolipin (tetrahexadecanoyl, n-C16:0) + Glycerol | cytosol | 2.7.8.- | 411463.4.peg.1826 or 411463.4.peg.728 | -
stearoyl-cardiolipin synthase | 2 Phosphatidylglycerol (dioctadecanoyl, n-C18:0) ⇌ cardiolipin (tetraoctadecanoyl, n-C18:0) + Glycerol | cytosol | 2.7.8.- | 411463.4.peg.1826 or 411463.4.peg.728 | -
anteisopentadecanoyl-cardiolipin synthase | 2 Phosphatidylglycerol (12-methyl-tetradecanoyl, anteiso-C15) ⇌ cardiolipin (12-methyl-tetradecanoyl, anteiso-C15) + Glycerol | cytosol | 2.7.8.- | 411463.4.peg.1826 or 411463.4.peg.728 | -
anteisoheptadecanoyl-cardiolipin synthase | 2 Phosphatidylglycerol (14-methyl-hexadecanoyl, anteiso-C17) ⇌ cardiolipin (14-methyl-hexadecanoyl, anteiso-C17) + Glycerol | cytosol | 2.7.8.- | 411463.4.peg.1826 or 411463.4.peg.728 | -
isotetradecanoyl-cardiolipin synthase | 2 Phosphatidylglycerol (12-methyltridecanoyl, iso-C14) ⇌ cardiolipin (12-methyl-tridecanoyl, iso-C14) + Glycerol | cytosol | 2.7.8.- | 411463.4.peg.1826 or 411463.4.peg.728 | -
isopentadecanoyl-cardiolipin synthase | 2 Phosphatidylglycerol (13-methyltetradecanoyl, iso-C15) ⇌ cardiolipin (13-methyl-tetradecanoyl, iso-C15) + Glycerol | cytosol | 2.7.8.- | 411463.4.peg.1826 or 411463.4.peg.728 | -
isohexadecanoyl-cardiolipin synthase | 2 Phosphatidylglycerol (14-methylpentadecanoyl, iso-C16) ⇌ cardiolipin (14-methyl-pentadecanoyl, iso-C16) + Glycerol | cytosol | 2.7.8.- | 411463.4.peg.1826 or 411463.4.peg.728 | -
isoheptadecanoyl-cardiolipin synthase | 2 Phosphatidylglycerol (15-methyl-hexadecanoyl, iso-C17) ⇌ cardiolipin (15-methyl-hexadecanoyl, iso-C17) + Glycerol | cytosol | 2.7.8.- | 411463.4.peg.1826 or 411463.4.peg.728 | -
Glycerol dehydrogenase | Glycerol + Nicotinamide adenine dinucleotide → glycerone + proton + Nicotinamide adenine dinucleotide - reduced | cytosol | 1.1.1.6 | 411463.4.peg.2309 or 411463.4.peg.2336 | -
Glycerol Kinase | ATP + Glycerol → ADP + Glycerol 3-phosphate + proton | cytosol | 2.7.1.30 | 411463.4.peg.624 | -
glycerol-3-phosphate acyltransferase (C12:0) | Dodecanoyl-ACP (n-C12:0ACP) + Glycerol 3-phosphate → 1-acyl-sn-glycerol 3-phosphate(2-) + acyl carrier protein | cytosol | 2.3.1.15 | 411463.4.peg.1829 and 411463.4.peg.1854 | -
1-tetradecanoyl-sn-glycerol 3-phosphate O-acyltransferase (n-C12:0) | 1-acyl-sn-glycerol 3-phosphate(2-) + Dodecanoyl-ACP (n-C12:0ACP) → acyl carrier protein + 1,2-didodecanoyl-sn-glycerol 3-phosphate | cytosol | 2.3.1.51 | 411463.4.peg.152 | -
CDP-diacylglycerol synthetase (n-C12:0) | CTP + proton + 1,2-didodecanoyl-sn-glycerol 3-phosphate → CDP-1,2-didodecanoylglycerol + Diphosphate | cytosol | 2.7.7.41 | 411463.4.peg.2487 | -
Phosphatidylglycerol synthase (n-C12:0) | CDP-1,2-didodecanoylglycerol + Glycerol 3-phosphate → CMP + proton + Phosphatidylglycerophosphate (didodecanoyl, n-C12:0) | cytosol | 2.7.8.5 | (411463.4.peg.1895 and 411463.4.peg.735) or 411463.4.peg.2120 | -
phosphatidylglycerol phosphate phosphatase (n-C14:0) | Water + Phosphatidylglycerophosphate (didodecanoyl, n-C12:0) → Phosphatidylglycerol (didodecanoyl, n-C12:0) + hydrogenphosphate | cytosol | 3.1.3.27 | 411463.4.peg.2437 | -
Phosphatidylserine syntase (n-C12:0) | CDP-1,2-didodecanoylglycerol + L-serine → CMP + proton + phosphatidylserine (didodecanoyl, n-C12:0) | cytosol | 2.7.8.8 | 411463.4.peg.227 | -
Phosphatidylserine decarboxylase (n-C12:0) | proton + phosphatidylserine (didodecanoyl, n-C12:0) → Carbon dioxide + phosphatidylethanolamine (didodecanoyl, n-C12:0) | cytosol | 4.1.1.65 | 411463.4.peg.226 | -
Lysophospholipase L1 (2-acylglycerophosphotidate, n-C12:0) | 1-acyl-sn-glycerol 3-phosphate(2-) + Water → laurate + Glycerol 3-phosphate + proton | cytosol | 3.1.1.5 | 411463.4.peg.1350 | -
glycerol-3-phosphate acyltransferase (C14:0) | Glycerol 3-phosphate + Myristoyl-ACP (n-C14:0ACP) → 1-tetradecanoyl-sn-glycerol 3-phosphate + acyl carrier protein | cytosol | 2.3.1.15 | 411463.4.peg.1829 and 411463.4.peg.1854 | -
1-tetradecanoyl-sn-glycerol 3-phosphate O-acyltransferase (n-C14:0) | 1-tetradecanoyl-sn-glycerol 3-phosphate + Myristoyl-ACP (n-C14:0ACP) → acyl carrier protein + 1,2-ditetradecanoyl-sn-glycerol 3-phosphate | cytosol | 2.3.1.51 | 411463.4.peg.152 | -
Lysophospholipase L1 (2-acylglycerophosphotidate, n-C14:0) | 1-tetradecanoyl-sn-glycerol 3-phosphate + Water → Glycerol 3-phosphate + proton + tetradecanoate (n-C14:0) | cytosol | 3.1.1.5 | 411463.4.peg.1350 | -
glycerol-3-phosphate acyltransferase (C14:1) | Glycerol 3-phosphate + cis-tetradec-7-enoyl-[acyl-carrier protein] (n-C14:1) → 1-tetradec-7-enoyl-sn-glycerol 3-phosphate + acyl carrier protein | cytosol | 2.3.1.15 | 411463.4.peg.1829 and 411463.4.peg.1854 | -
1-tetradec-7-enoyl-sn-glycerol 3-phosphate O-acyltransferase (n-C14:1) | 1-tetradec-7-enoyl-sn-glycerol 3-phosphate + cis-tetradec-7-enoyl-[acyl-carrier protein] (n-C14:1) → acyl carrier protein + 1,2-ditetradec-7-enoyl-sn-glycerol 3-phosphate | cytosol | 2.3.1.51 | 411463.4.peg.152 | -
CDP-diacylglycerol synthetase (n-C14:1) | CTP + proton + 1,2-ditetradec-7-enoyl-sn-glycerol 3-phosphate → CDP-1,2-ditetradec-7-enoylglycerol + Diphosphate | cytosol | 2.7.7.41 | 411463.4.peg.2487 | -
Phosphatidylglycerol synthase (n-C14:1) | CDP-1,2-ditetradec-7-enoylglycerol + Glycerol 3-phosphate → CMP + proton + Phosphatidylglycerophosphate (ditetradec-7-enoyl, n-C14:1) | cytosol | 2.7.8.5 | (411463.4.peg.1895 and 411463.4.peg.735) or 411463.4.peg.2120 | -
phosphatidylglycerol phosphate phosphatase (n-C14:1) | Water + Phosphatidylglycerophosphate (ditetradec-7-enoyl, n-C14:1) → Phosphatidylglycerol (ditetradec-7-enoyl, n-C14:1) + hydrogenphosphate | cytosol | 3.1.3.27 | 411463.4.peg.2437 | -
Phosphatidylserine syntase (n-C14:1) | CDP-1,2-ditetradec-7-enoylglycerol + L-serine → CMP + proton + phosphatidylserine (ditetradec-7-enoyl, n-C14:1) | cytosol | 2.7.8.8 | 411463.4.peg.227 | -
Phosphatidylserine decarboxylase (n-C14:1) | proton + phosphatidylserine (ditetradec-7-enoyl, n-C14:1) → Carbon dioxide + phosphatidylethanolamine (ditetradec-7-enoyl, n-C14:1) | cytosol | 4.1.1.65 | 411463.4.peg.226 | -
Lysophospholipase L1 (2-acylglycerophosphotidate, n-C14:1) | 1-tetradec-7-enoyl-sn-glycerol 3-phosphate + Water → Glycerol 3-phosphate + proton + tetradecenoate (n-C14:1) | cytosol | 3.1.1.5 | 411463.4.peg.1350 | -
glycerol-3-phosphate acyltransferase (C16:0) | Glycerol 3-phosphate + Palmitoyl-ACP (n-C16:0ACP) → 1-hexadecanoyl-sn-glycerol 3-phosphate + acyl carrier protein | cytosol | 2.3.1.15 | 411463.4.peg.1829 and 411463.4.peg.1854 | -
palmitoyl-1-acylglycerol-3-phosphate O-acyltransferase | 1-hexadecanoyl-sn-glycerol 3-phosphate + Palmitoyl-CoA (n-C16:0CoA) → Coenzyme A + 1,2-dihexadecanoyl-sn-glycerol 3-phosphate | cytosol | 2.3.1.51 | 411463.4.peg.152 | -
CDP-diacylglycerol synthetase (n-C16:0) | CTP + proton + 1,2-dihexadecanoyl-sn-glycerol 3-phosphate → CDP-1,2-dihexadecanoylglycerol + Diphosphate | cytosol | 2.7.7.41 | 411463.4.peg.2487 | -
Phosphatidylglycerol synthase (n-C16:0) | CDP-1,2-dihexadecanoylglycerol + Glycerol 3-phosphate → CMP + proton + Phosphatidylglycerophosphate (dihexadecanoyl, n-C16:0) | cytosol | 2.7.8.5 | (411463.4.peg.1895 and 411463.4.peg.735) or 411463.4.peg.2120 | -
phosphatidylglycerol phosphate phosphatase (n-C16:0) | Water + Phosphatidylglycerophosphate (dihexadecanoyl, n-C16:0) → Phosphatidylglycerol (dihexadecanoyl, n-C16:0) + hydrogenphosphate | cytosol | 3.1.3.27 | 411463.4.peg.2437 | -
Phosphatidylserine syntase (n-C16:0) | CDP-1,2-dihexadecanoylglycerol + L-serine → CMP + proton + phosphatidylserine (dihexadecanoyl, n-C16:0) | cytosol | 2.7.8.8 | 411463.4.peg.227 | -
Phosphatidylserine decarboxylase (n-C16:0) | proton + phosphatidylserine (dihexadecanoyl, n-C16:0) → Carbon dioxide + phosphatidylethanolamine (dihexadecanoyl, n-C16:0) | cytosol | 4.1.1.65 | 411463.4.peg.226 | -
1-hexadecanoyl-sn-glycerol 3-phosphate O-acyltransferase (n-C16:0) | 1-hexadecanoyl-sn-glycerol 3-phosphate + Palmitoyl-ACP (n-C16:0ACP) → acyl carrier protein + 1,2-dihexadecanoyl-sn-glycerol 3-phosphate | cytosol | 2.3.1.51 | 411463.4.peg.152 | -
Lysophospholipase L1 (2-acylglycerophosphotidate, n-C16:0) | 1-hexadecanoyl-sn-glycerol 3-phosphate + Water → Glycerol 3-phosphate + proton + Hexadecanoate (n-C16:0) | cytosol | 3.1.1.5 | 411463.4.peg.1350 | -
glycerol-3-phosphate acyltransferase (C16:1) | Glycerol 3-phosphate + cis-hexadec-9-enoyl-[acyl-carrier protein] (n-C16:1) → 1-hexadec-9-enoyl-sn-glycerol 3-phosphate + acyl carrier protein | cytosol | 2.3.1.15 | 411463.4.peg.1829 and 411463.4.peg.1854 | -
1-hexadec-7-enoyl-sn-glycerol 3-phosphate O-acyltransferase (n-C16:1) | 1-hexadec-9-enoyl-sn-glycerol 3-phosphate + cis-hexadec-9-enoyl-[acyl-carrier protein] (n-C16:1) → acyl carrier protein + 1,2-dihexadec-9-enoyl-sn-glycerol 3-phosphate | cytosol | 2.3.1.51 | 411463.4.peg.152 | -
CDP-diacylglycerol synthetase (n-C16:1) | CTP + proton + 1,2-dihexadec-9-enoyl-sn-glycerol 3-phosphate → CDP-1,2-dihexadec-9-enoylglycerol + Diphosphate | cytosol | 2.7.7.41 | 411463.4.peg.2487 | -
Phosphatidylglycerol synthase (n-C16:1) | CDP-1,2-dihexadec-9-enoylglycerol + Glycerol 3-phosphate → CMP + proton + Phosphatidylglycerophosphate (dihexadec-9-enoyl, n-C16:1) | cytosol | 2.7.8.5 | (411463.4.peg.1895 and 411463.4.peg.735) or 411463.4.peg.2120 | -
phosphatidylglycerol phosphate phosphatase (n-C16:1) | Water + Phosphatidylglycerophosphate (dihexadec-9-enoyl, n-C16:1) → Phosphatidylglycerol (dihexadec-9-enoyl, n-C16:1) + hydrogenphosphate | cytosol | 3.1.3.27 | 411463.4.peg.2437 | -
Phosphatidylserine syntase (n-C16:1) | CDP-1,2-dihexadec-9-enoylglycerol + L-serine → CMP + proton + phosphatidylserine (dihexadec-9-enoyl, n-C16:1) | cytosol | 2.7.8.8 | 411463.4.peg.227 | -
Phosphatidylserine decarboxylase (n-C16:1) | proton + phosphatidylserine (dihexadec-9-enoyl, n-C16:1) → Carbon dioxide + phosphatidylethanolamine (dihexadec-9enoyl, n-C16:1) | cytosol | 4.1.1.65 | 411463.4.peg.226 | -
Lysophospholipase L1 (2-acylglycerophosphotidate, n-C16:1) | 1-hexadec-9-enoyl-sn-glycerol 3-phosphate + Water → Glycerol 3-phosphate + proton + Hexadecenoate (n-C16:1) | cytosol | 3.1.1.5 | 411463.4.peg.1350 | -
glycerol-3-phosphate acyltransferase (C18:0) | Glycerol 3-phosphate + Octadecanoyl-ACP (n-C18:0ACP) → 1-octadecanoyl-sn-glycerol 3-phosphate + acyl carrier protein | cytosol | 2.3.1.15 | 411463.4.peg.1829 and 411463.4.peg.1854 | -
stearoyl-1-acylglycerol-3-phosphate O-acyltransferase | 1-octadecanoyl-sn-glycerol 3-phosphate + Stearoyl-CoA (n-C18:0CoA) → Coenzyme A + 1,2-dioctadecanoyl-sn-glycerol 3-phosphate | cytosol | 2.3.1.51 | 411463.4.peg.152 | -
CDP-diacylglycerol synthetase (n-C18:0) | CTP + proton + 1,2-dioctadecanoyl-sn-glycerol 3-phosphate → CDP-1,2-dioctadecanoylglycerol + Diphosphate | cytosol | 2.7.7.41 | 411463.4.peg.2487 | -
Phosphatidylglycerol synthase (n-C18:0) | CDP-1,2-dioctadecanoylglycerol + Glycerol 3-phosphate → CMP + proton + Phosphatidylglycerophosphate (dioctadecanoyl, n-C18:0) | cytosol | 2.7.8.5 | (411463.4.peg.1895 and 411463.4.peg.735) or 411463.4.peg.2120 | -
phosphatidylglycerol phosphate phosphatase (n-C18:0) | Water + Phosphatidylglycerophosphate (dioctadecanoyl, n-C18:0) → Phosphatidylglycerol (dioctadecanoyl, n-C18:0) + hydrogenphosphate | cytosol | 3.1.3.27 | 411463.4.peg.2437 | -
Phosphatidylserine syntase (n-C18:0) | CDP-1,2-dioctadecanoylglycerol + L-serine → CMP + proton + phosphatidylserine (dioctadecanoyl, n-C18:0) | cytosol | 2.7.8.8 | 411463.4.peg.227 | -
Phosphatidylserine decarboxylase (n-C18:0) | proton + phosphatidylserine (dioctadecanoyl, n-C18:0) → Carbon dioxide + phosphatidylethanolamine (dioctadecanoyl, n-C18:0) | cytosol | 4.1.1.65 | 411463.4.peg.226 | -
1-octadecanoyl-sn-glycerol 3-phosphate O-acyltransferase (n-C18:0) | 1-octadecanoyl-sn-glycerol 3-phosphate + Octadecanoyl-ACP (n-C18:0ACP) → acyl carrier protein + 1,2-dioctadecanoyl-sn-glycerol 3-phosphate | cytosol | 2.3.1.51 | 411463.4.peg.152 | -
Lysophospholipase L1 (2-acylglycerophosphotidate, n-C18:0) | 1-octadecanoyl-sn-glycerol 3-phosphate + Water → Glycerol 3-phosphate + proton + octadecanoate (n-C18:0) | cytosol | 3.1.1.5 | 411463.4.peg.1350 | -
glycerol-3-phosphate acyltransferase (C18:1) | Glycerol 3-phosphate + cis-octadec-11-enoyl-[acyl-carrier protein] (n-C18:1) → 1-octadec-11-enoyl-sn-glycerol 3-phosphate + acyl carrier protein | cytosol | 2.3.1.15 | 411463.4.peg.1829 and 411463.4.peg.1854 | -
1-octadec-7-enoyl-sn-glycerol 3-phosphate O-acyltransferase (n-C18:1) | 1-octadec-11-enoyl-sn-glycerol 3-phosphate + cis-octadec-11-enoyl-[acyl-carrier protein] (n-C18:1) → acyl carrier protein + 1,2-dioctadec-11-enoyl-sn-glycerol 3-phosphate | cytosol | 2.3.1.51 | 411463.4.peg.152 | -
CDP-diacylglycerol synthetase (n-C18:1) | CTP + proton + 1,2-dioctadec-11-enoyl-sn-glycerol 3-phosphate → CDP-1,2-dioctadec-11-enoylglycerol + Diphosphate | cytosol | 2.7.7.41 | 411463.4.peg.2487 | -
Phosphatidylglycerol synthase (n-C18:1) | CDP-1,2-dioctadec-11-enoylglycerol + Glycerol 3-phosphate → CMP + proton + Phosphatidylglycerophosphate (dioctadec-11-enoyl, n-C18:1) | cytosol | 2.7.8.5 | (411463.4.peg.1895 and 411463.4.peg.735) or 411463.4.peg.2120 | -
phosphatidylglycerol phosphate phosphatase (n-C18:1) | Water + Phosphatidylglycerophosphate (dioctadec-11-enoyl, n-C18:1) → Phosphatidylglycerol (dioctadec-11-enoyl, n-C18:1) + hydrogenphosphate | cytosol | 3.1.3.27 | 411463.4.peg.2437 | -
Phosphatidylserine syntase (n-C18:1) | CDP-1,2-dioctadec-11-enoylglycerol + L-serine → CMP + proton + phosphatidylserine (dioctadec-11-enoyl, n-C18:1) | cytosol | 2.7.8.8 | 411463.4.peg.227 | -
Phosphatidylserine decarboxylase (n-C18:1) | proton + phosphatidylserine (dioctadec-11-enoyl, n-C18:1) → Carbon dioxide + phosphatidylethanolamine (dioctadec-11-enoyl, n-C18:1) | cytosol | 4.1.1.65 | 411463.4.peg.226 | -
Lysophospholipase L1 (2-acylglycerophosphotidate, n-C18:1) | 1-octadec-11-enoyl-sn-glycerol 3-phosphate + Water → Glycerol 3-phosphate + proton + octadecenoate (n-C18:1) | cytosol | 3.1.1.5 | 411463.4.peg.1350 | -
anteisopentadecanoyl-glycerol-3-phosphate O-acyltransferase | fa4coa,Anteiso-C15:0 CoA Anteisopentadecanoyl-CoA + Glycerol 3-phosphate + proton → 1-anteisopentadecanoyl-sn-glycerol 3-phosphate (12-methyl-tetradecanoyl, anteiso-C15) + Coenzyme A | cytosol | 2.3.1.15 | 411463.4.peg.1829 and 411463.4.peg.1854 | -
anteisopentadecanoyl-1-acylglycerol-3-phosphate O-acyltransferase | 1-anteisopentadecanoyl-sn-glycerol 3-phosphate (12-methyl-tetradecanoyl, anteiso-C15) + fa4coa,Anteiso-C15:0 CoA Anteisopentadecanoyl-CoA → Coenzyme A + proton + 1,2-dianteisopentadecanoyl-sn-glycerol 3-phosphate (12-methyl-tetradecanoyl, anteiso-C15) | cytosol | 2.3.1.51 | 411463.4.peg.152 | -
anteisopentadecanoyl-phosphatidate cytidylyltransferase | CTP + proton + 1,2-dianteisopentadecanoyl-sn-glycerol 3-phosphate (12-methyl-tetradecanoyl, anteiso-C15) → CDP-1,2-dianteisopentadecanoylglycerol (12-methyl-tetradecanoyl, anteiso-C15) + Diphosphate | cytosol | 2.7.7.41 | 411463.4.peg.2487 | -
anteisopentadecanoyl-CDPdiacylglycerolsn-glycerol-3-phosphate 3-phosphatidyltransferase | CDP-1,2-dianteisopentadecanoylglycerol (12-methyl-tetradecanoyl, anteiso-C15) + Glycerol 3-phosphate → CMP + proton + Phosphatidylglycerophosphate (12-methyl-tetradecanoyl, anteiso-C15) | cytosol | 2.7.8.5 | (411463.4.peg.1895 and 411463.4.peg.735) or 411463.4.peg.2120 | -
anteisopentadecanoyl-Phosphatidylglycerophosphate phosphohydrolase | Water + Phosphatidylglycerophosphate (12-methyl-tetradecanoyl, anteiso-C15) → Phosphatidylglycerol (12-methyl-tetradecanoyl, anteiso-C15) + hydrogenphosphate | cytosol | 3.1.3.27 | 411463.4.peg.2437 | -
anteisopentadecanoyl-CDPdiacylglycerol-serine O-phosphatidyltransferase | CDP-1,2-dianteisopentadecanoylglycerol (12-methyl-tetradecanoyl, anteiso-C15) + L-serine → CMP + proton + Phosphatidylserine (12-methyl-tetradecanoyl, anteiso-C15) | cytosol | 2.7.8.8 | 411463.4.peg.227 | -

Subsystem: Glycerophospholipid metabolism